DTDP-L-rhamnose biosynthesis in Paraburkholderia eburnea

Class: Carbohydrate biosynthesis. Proteins placed by automatic annotation (unreviewed entries).

Member: dTDP-4-dehydrorhamnose 3,5-epimerase (EC 5.1.3.13). Genes: B0G62_101317 (A0A2S4MMM1)
  dTDP-4-dehydro-6-deoxy-alpha-D-glucose = dTDP-4-dehydro-beta-L-rhamnose [RHEA:16969]
Member: dTDP-4-dehydrorhamnose reductase (EC 1.1.1.133). Genes: B0G62_11279 (A0A2S4M376), B0G62_101316 (A0A2S4MME7)
  dTDP-beta-L-rhamnose + NADP(+) = dTDP-4-dehydro-beta-L-rhamnose + NADPH + H(+) [RHEA:21796]
